Pathway: Amino sugar and nucleotide sugar metabolism - Nanorana parkeri (Xizang Plateau frog)
KEGG pathway npr00520
Organism: Nanorana parkeri (Xizang Plateau frog) (Eukaryotes > Animals > Amphibians > Anura)
The steps and any description are KEGG's general ones. This genome's genes are matched to them by orthology.
Class: Metabolism > Glycan biosynthesis and metabolism

UDP-GlcNAc biosynthesis, eukaryotes, Fru-6P => UDP-GlcNAc (module M00892, complete in this genome):
(1) D-Fructose 6-phosphate => D-Glucosamine 6-phosphate. L-Glutamine + D-Fructose 6-phosphate <=> L-Glutamate + D-Glucosamine 6-phosphate (R00768, EC 2.6.1.16). Catalysed by glutamine---fructose-6-phosphate transaminase (isomerizing): 108785350, 108785366.
(2) D-Glucosamine 6-phosphate => N-Acetyl-D-glucosamine 6-phosphate. Acetyl-CoA + D-Glucosamine 6-phosphate <=> CoA + N-Acetyl-D-glucosamine 6-phosphate (R02058, EC 2.3.1.4). Catalysed by glucosamine-phosphate N-acetyltransferase: GNPNAT1 (108790759).
(3) N-Acetyl-D-glucosamine 6-phosphate <=> N-Acetyl-alpha-D-glucosamine 1-phosphate (R08193, EC 5.4.2.3). Catalysed by phosphoacetylglucosamine mutase: PGM3 (108790572).
(4) N-Acetyl-alpha-D-glucosamine 1-phosphate => UDP-N-acetyl-alpha-D-glucosamine. UTP + N-Acetyl-alpha-D-glucosamine 1-phosphate <=> Diphosphate + UDP-N-acetyl-alpha-D-glucosamine (R00416, EC 2.7.7.23). Catalysed by UDP-N-acetylglucosamine/UDP-N-acetylgalactosamine diphosphorylase: UAP1L1 (108797123), UAP1 (108799768).

UDP-Glc biosynthesis, Glc => UDP-Glc (module M00549, complete in this genome):
(1) alpha-D-Glucose => alpha-D-Glucose 6-phosphate. ATP + alpha-D-Glucose <=> ADP + alpha-D-Glucose 6-phosphate (R01786, EC 2.7.1.1, 2.7.1.2). Catalysed by hexokinase: HK3 (108783761); glucokinase: GCK (108796074).
(2) alpha-D-Glucose 6-phosphate <=> D-Glucose 1-phosphate. D-Glucose 1-phosphate <=> alpha-D-Glucose 6-phosphate (R00959, EC 5.4.2.2). Catalysed by phosphoglucomutase: PGM1 (108784916); phosphoglucomutase / phosphopentomutase: PGM2 (108795904).
(3) D-Glucose 1-phosphate <=> UDP-glucose. UTP + D-Glucose 1-phosphate <=> Diphosphate + UDP-glucose (R00289, EC 2.7.7.9). Catalysed by UTP--glucose-1-phosphate uridylyltransferase: UGP2 (108786626).

GDP-Man biosynthesis, Man => GDP-Man (module M01015, complete in this genome):
(1) D-Mannose => D-Mannose 6-phosphate. ATP + D-Mannose <=> ADP + D-Mannose 6-phosphate (R01326, EC 2.7.1.1). Catalysed by hexokinase: HK3.
(2) D-Mannose 6-phosphate <=> D-Mannose 1-phosphate (R01818, EC 5.4.2.8). Catalysed by phosphomannomutase: PMM1 (108793017), PMM2 (108801491).
(3) D-Mannose 1-phosphate <=> GDP-mannose. GTP + D-Mannose 1-phosphate <=> Diphosphate + GDP-mannose (R00885, EC 2.7.7.13). Catalysed by mannose-1-phosphate guanylyltransferase: GMPPA (108785777), GMPPB (108801173).

UDP-Gal biosynthesis, Gal => UDP-Gal (module M00554, complete in this genome):
(1) alpha-D-Galactose => alpha-D-Galactose 1-phosphate. ATP + alpha-D-Galactose <=> ADP + alpha-D-Galactose 1-phosphate (R01092, EC 2.7.1.6). Catalysed by galactokinase: GALK1 (108791147).
(2) alpha-D-Galactose 1-phosphate <=> UDP-alpha-D-galactose. UDP-glucose + alpha-D-Galactose 1-phosphate <=> D-Glucose 1-phosphate + UDP-alpha-D-galactose (R00955, EC 2.7.7.12). Catalysed by UDPglucose--hexose-1-phosphate uridylyltransferase: GALT (108795558).

GDP-L-Fuc biosynthesis, L-Fuc => GDP-L-Fuc (module M01001, complete in this genome):
(1) L-Fucose => L-Fucose 1-phosphate. ATP + L-Fucose <=> ADP + L-Fucose 1-phosphate (R03161, EC 2.7.1.52). Catalysed by fucokinase: FCSK (108803447).
(2) L-Fucose 1-phosphate <=> GDP-L-fucose. GTP + L-Fucose 1-phosphate <=> Diphosphate + GDP-L-fucose (R01951, EC 2.7.7.30). Catalysed by fucose-1-phosphate guanylyltransferase: FPGT (108804953).

UDP-Xyl/L-Ara biosynthesis, UDP-Glc => UDP-Xyl => UDP-L-Ala (module M00997, partly present):
(1) UDP-glucose => UDP-glucuronate. UDP-glucose + H2O + 2 NAD+ <=> UDP-glucuronate + 2 NADH + 2 H+ (R00286, EC 1.1.1.22). Catalysed by UDPglucose 6-dehydrogenase: UGDH (108793463).
(2) UDP-glucuronate => UDP-D-xylose. UDP-glucuronate <=> UDP-D-xylose + CO2 (R01384, EC 4.1.1.35). Catalysed by UDP-glucuronate decarboxylase: UXS1 (108785128).
(3) UDP-D-xylose <=> UDP-L-arabinose. Reaction R01473. No gene is listed for this step.

Further reactions:
N-Acetyl-alpha-D-galactosamine 1-phosphate <=> UDP-N-acetyl-D-galactosamine. UTP + N-Acetyl-alpha-D-galactosamine 1-phosphate <=> Diphosphate + UDP-N-acetyl-D-galactosamine (R10183, EC 2.7.7.83). Catalysed by UDP-N-acetylglucosamine/UDP-N-acetylgalactosamine diphosphorylase: UAP1L1, UAP1.
N-Acetyl-D-glucosamine => N-Acetyl-D-glucosamine 6-phosphate. ATP + N-Acetyl-D-glucosamine <=> ADP + N-Acetyl-D-glucosamine 6-phosphate (R01201, EC 2.7.1.59). Catalysed by N-acetylglucosamine kinase: NAGK (108790244).
D-Fructose 6-phosphate <=> D-Mannose 6-phosphate. D-Mannose 6-phosphate <=> D-Fructose 6-phosphate (R00772, EC 5.3.1.8). Catalysed by mannose-6-phosphate isomerase: MPI (108789007).
UDP-glucose <=> UDP-alpha-D-galactose (R00291, EC 5.1.3.2). Catalysed by UDP-glucose 4-epimerase: GALE (108793536).
D-Glucuronate => D-Glucuronate 1-phosphate. ATP + D-Glucuronate <=> ADP + D-Glucuronate 1-phosphate (R01476, EC 2.7.1.43). Catalysed by glucuronokinase: 108797033.
D-Glucosamine 6-phosphate => D-Fructose 6-phosphate. D-Glucosamine 6-phosphate + H2O <=> D-Fructose 6-phosphate + Ammonia (R00765, EC 3.5.99.6). Catalysed by glucosamine-6-phosphate deaminase: GNPDA2 (108793589), GNPDA1 (108794555).
Chitin => N-Acetyl-D-glucosamine. Chitin + H2O <=> N-Acetyl-D-glucosamine + Chitin (R01206, EC 3.2.1.14). Catalysed by chitinase: 108804888, 108804893.
N-Acetyl-D-glucosamine <=> N-Acetyl-D-mannosamine (R01207, EC 5.1.3.8). Catalysed by N-acylglucosamine 2-epimerase: RENBP (108784476).
N-Acetyl-D-mannosamine => N-Acetyl-D-mannosamine 6-phosphate. ATP + N-Acetyl-D-mannosamine <=> ADP + N-Acetyl-D-mannosamine 6-phosphate (R02705, EC 2.7.1.60). Catalysed by bifunctional UDP-N-acetylglucosamine 2-epimerase / N-acetylmannosamine kinase: GNE (108783774).
N-Acetyl-D-glucosamine 6-phosphate => D-Glucosamine 6-phosphate. N-Acetyl-D-glucosamine 6-phosphate + H2O <=> D-Glucosamine 6-phosphate + Acetate (R02059, EC 3.5.1.25). Catalysed by N-acetylglucosamine-6-phosphate deacetylase: AMDHD2 (108798313).
D-Glucosamine => D-Glucosamine 6-phosphate. ATP + D-Glucosamine <=> ADP + D-Glucosamine 6-phosphate (R01961, EC 2.7.1.1). Catalysed by hexokinase: HK3.
Chitin => Chitobiose. Chitin + H2O <=> Chitobiose + Chitin (R02334, EC 3.2.1.14). Catalysed by chitinase: 108804888, 108804893.
Chitobiose => N-Acetyl-D-glucosamine. Chitobiose + H2O <=> 2 N-Acetyl-D-glucosamine (R00022, EC 3.2.1.52). Catalysed by hexosaminidase: HEXB (108802148).
alpha-D-Glucose 6-phosphate <=> beta-D-Fructose 6-phosphate (R02740, EC 5.3.1.9). Catalysed by glucose-6-phosphate isomerase: GPI (108792177).
alpha-D-Glucose 6-phosphate <=> D-Fructose 6-phosphate (R13199, EC 5.3.1.9). Catalysed by glucose-6-phosphate isomerase: GPI.
D-Fructose => D-Fructose 6-phosphate. ATP + D-Fructose <=> ADP + D-Fructose 6-phosphate (R00760, EC 2.7.1.1). Catalysed by hexokinase: HK3.
N-Acetyl-D-galactosamine => N-Acetyl-alpha-D-galactosamine 1-phosphate. N-Acetyl-D-galactosamine + ATP <=> N-Acetyl-alpha-D-galactosamine 1-phosphate + ADP (R08967, EC 2.7.1.157). Catalysed by N-acetylgalactosamine kinase: GALK2 (108792192).

Modules complete in this genome:
UDP-Glc biosynthesis, Glc => UDP-Glc (M00549)
UDP-Gal biosynthesis, Gal => UDP-Gal (M00554)
UDP-GlcNAc biosynthesis, eukaryotes, Fru-6P => UDP-GlcNAc (M00892)
UDP-GlcNAc biosynthesis, GlcNAc => UDP-GlcNAc (M01003)
GDP-Man biosynthesis, Man => GDP-Man (M01015)
GDP-L-Fuc biosynthesis, L-Fuc => GDP-L-Fuc (M01001)
GDP-Man biosynthesis, Fru-6P => GDP-Man (M01000)
